Organism: Mycobacterium lepromatosis. Proteins placed by automatic annotation (unreviewed entries).

Sub-pathway: phenylpyruvate from prephenate
Step 1 of 1: prephenate dehydratase (EC 4.2.1.51). Genes: pheA (MLPM_0078, A0A0F4EW77)
  prephenate + H(+) = 3-phenylpyruvate + CO2 + H2O [RHEA:21648]

Pathway: L-phenylalanine biosynthesis (amino-acid biosynthesis) in Mycobacterium lepromatosis.
